Protein glycosylation in Methanimicrococcus blatticola

Class: Protein modification. Proteins placed by automatic annotation (unreviewed entries).

Other members. Genes: C7391_1386 (A0A484F3E4)
